Amino acid metabolism > degradation > methionine
Tarenaya hassleriana, MapMan bin assignment (PLAZA 5.0)

Identifier: 4.2.9
Parent bin: Amino acid metabolism > degradation
Child terms with annotated genes: Amino acid metabolism > degradation > methionine > methionine gamma-lyase (1)

Amino acid metabolism > degradation > methionine > methionine gamma-lyase (1):
- THA.LOC104817406
